MapMan bin: Protein biosynthesis > ribosome biogenesis > large ribosomal subunit (LSU) > LSU proteome > component RPL31
Species: Oryza alta
Database: MapMan bin assignment (PLAZA 5.0)
Identifier: 17.1.2.1.32
Parent bin: Protein biosynthesis > ribosome biogenesis > large ribosomal subunit (LSU) > LSU proteome

Genes assigned to this bin (6):
- GWHGAZTO020448
- GWHGAZTO038314
- GWHGAZTO049229
- GWHGAZTO072098
- GWHGAZTO087078
- GWHGAZTO095862
